MapMan bin: 7 > 13 > 1 > 2 > 1
Species: Solanum tuberosum
Database: MapMan bin assignment (Mercator4 v7, UniTato)
Identifier: 7.13.1.2.1
Parent bin: Coenzyme metabolism > tetrapyrrole biosynthesis > 5-aminolevulinic acid formation > glutamyl-tRNA reductase activity

Genes assigned to this bin (3):
- Soltu.DM.01G030350
- Soltu.DM.01G045700
- Soltu.DM.04G031570
